A KEGG organism pathway
Organism: Paraurantiacibacter namhicola (Prokaryotes > Bacteria > Alphaproteobacteria > Paraurantiacibacter)
Derived from the reference map by orthology, which does not show that the pathway is active here.

## Reactions
* L-Aspartate => 4-Phospho-L-aspartate. ATP + L-Aspartate <=> ADP + 4-Phospho-L-aspartate (R00480, EC 2.7.2.4). Catalysed by aspartate kinase: ask (A6F65_00166).
* Sulfate => Adenylyl sulfate. ATP + Sulfate <=> Diphosphate + Adenylyl sulfate (R00529, EC 2.7.7.4). Catalysed by bifunctional enzyme CysN/CysC: cysNC (A6F65_00891); sulfate adenylyltransferase subunit 2: cysD (A6F65_00892).
* Pyruvate + L-Aspartate 4-semialdehyde => (2S,4S)-4-Hydroxy-2,3,4,5-tetrahydrodipicolinate. L-Aspartate 4-semialdehyde + Pyruvate <=> (2S,4S)-4-Hydroxy-2,3,4,5-tetrahydrodipicolinate + H2O (R10147, EC 4.3.3.7). Catalysed by 4-hydroxy-tetrahydrodipicolinate synthase: dapA (A6F65_01385).
* (2S,4S)-4-Hydroxy-2,3,4,5-tetrahydrodipicolinate => 2,3,4,5-Tetrahydrodipicolinate. 2,3,4,5-Tetrahydrodipicolinate + NAD+ + H2O <=> (2S,4S)-4-Hydroxy-2,3,4,5-tetrahydrodipicolinate + NADH + H+ (R04198, EC 1.17.1.8). Catalysed by 4-hydroxy-tetrahydrodipicolinate reductase: dapB (A6F65_00006).
* (2S,4S)-4-Hydroxy-2,3,4,5-tetrahydrodipicolinate => 2,3,4,5-Tetrahydrodipicolinate. 2,3,4,5-Tetrahydrodipicolinate + NADP+ + H2O <=> (2S,4S)-4-Hydroxy-2,3,4,5-tetrahydrodipicolinate + NADPH + H+ (R04199, EC 1.17.1.8). Catalysed by 4-hydroxy-tetrahydrodipicolinate reductase: dapB.

## Other genes on the map
* asd2 (A6F65_01464): Aspartate-semialdehyde dehydrogenase 2 [K00133; EC 1.2.1.11]

The pathway described above: Monobactam biosynthesis - Paraurantiacibacter namhicola
KEGG pathway anh00261
Class: Metabolism > Biosynthesis of other secondary metabolites

Monobactams are beta-lactam antibiotics containing a monocyclic beta-lactam nucleus, which is structurally different from penicillin and cephalosporin core structures with another fused ring. This diagram shows biosynthesis of nocardicin A, a naturally occurring monobactam, via the pentapeptide formed by condensation of L-4-hydroxyphenylglycine (L-pHPG), L-arginine and L-serine. Other naturally occurring monobactams are also shown but the biosynthetic pathway is not yet fully characterized. Sulfazecin and other 3-aminomonobactamic acid derivatives are derived from serine or threonine, and tabtoxinine-beta-lactam is a phytotoxin. Aztreonam, a synthetic monobactam originally isolated as SQ 26,180 from Chromobacterium violaceum, is the first clinically used monobactam.
